Organism: Homo sapiens

Predicted complexes listed under this subunit:
1. [this subunit], TMUB1 [hu.MAP]
2. RMDN2, [this subunit] [hu.MAP2]
3. CCDC127, [this subunit] [hu.MAP3]
4. ACBD5, [this subunit], DNAJC11 [hu.MAP]
5. [this subunit], FNDC11, INSIG2 [hu.MAP3]
6. ACBD5, ATAD1, [this subunit], DNAJC11 [hu.MAP]
7. ACBD5, [this subunit], DNAJC11, FAM8A1, KIDINS220 [hu.MAP]

Subunit: RMDN3